Pathway: Sulfur metabolism - Gardnerella swidsinskii
KEGG pathway gsw00920
Organism: Gardnerella swidsinskii (Prokaryotes > Bacteria > Actinomycetota > Gardnerella)
Derived from the reference map by orthology, which does not show that the pathway is active here.
Class: Metabolism > Energy metabolism

Sulfur is an essential element for life and the metabolism of organic sulfur compounds plays an important role in the global sulfur cycle. Sulfur occurs in various oxidation states ranging from +6 in sulfate to -2 in sulfide (H2S). Sulfate reduction can occur in both an energy consuming assimilatory pathway and an energy producing dissimilatory pathway. The assimilatory pathway, which is found in a wide range of organisms, produces reduced sulfur compounds for the biosynthesis of S-containing amino acids and does not lead to direct excretion of sulfide. In the dissimilatory pathway, which is restricted to obligatory anaerobic bacterial and archaeal lineages, sulfate (or sulfur) is the terminal electron acceptor of the respiratory chain producing large quantities of inorganic sulfide. Both pathways start from the activation of sulfate by reaction with ATP to form adenylyl sulfate (APS). In the assimilatory pathway APS is converted to 3'-phosphoadenylyl sulfate (PAPS) and then reduced to sulfite, and sulfite is further reduced to sulfide by the assimilatory sulfite reductase. In the dissimilatory pathway APS is directly reduced to sulfite, and sulfite is further reduced to sulfide by the dissimilatory sulfite reductase. The capacity for oxidation of sulfur is quite widespread among bacteria and archaea, comprising phototrophs and chemolithoautotrophs. The SOX (sulfur-oxidation) system is a well-known sulfur oxidation pathway and is found in both photosynthetic and non-photosynthetic sulfur-oxidizing bacteria. Green sulfur bacteria and purple sulfur bacteria carry out anoxygenic photosynthesis with reduced sulfur compounds such as sulfide and elemental sulfur, as well as thiosulfate (in some species with the SOX system), as the electron donor for photoautotrophic growth. In some chemolithoautotrophic sulfur oxidizers (such as Thiobacillus denitrificans), it has been suggested that dissimilatory sulfur reduction enzymes operate in the reverse direction, forming a sulfur oxidation pathway from sulfite to APS and then to sulfate.

Reactions
- L-Serine => O-Acetyl-L-serine. L-Serine + Acetyl-CoA <=> O-Acetyl-L-serine + CoA (R00586, EC 2.3.1.30). Catalysed by serine O-acetyltransferase: K9E37_05860.
- L-Homoserine => O-Succinyl-L-homoserine. Succinyl-CoA + L-Homoserine <=> CoA + O-Succinyl-L-homoserine (R01777, EC 2.3.1.46). Catalysed by homoserine O-succinyltransferase/O-acetyltransferase: metA (K9E37_03850).

Other genes on the map
- K9E37_00020: NrtA/SsuA/CpmA family ABC transporter substrate-binding protein [K15553]
- K9E37_00025: ABC transporter permease [K15554]
- K9E37_00015: ABC transporter ATP-binding protein [K15555; EC 7.6.2.14]
